Bacterial invasion of epithelial cells - Orcinus orca (killer whale)
KEGG pathway oor05100
Organism: Orcinus orca (killer whale) (Eukaryotes > Animals > Mammals > Artiodactyla)
Derived from the reference map by orthology, which does not show that the pathway is active here.
Class: Human Diseases > Infectious disease: bacterial

## Interactions and regulation (reference wiring, genes placed by orthology)
CDH1 activates CTNNB1.
CTNNB1 is linked to CTNNA1/CTNNA2/101279843 [CTNNA] and ARHGAP10 (relation type not given).
ARHGAP10 activates ACTG1/ACTB.
CBL ubiquitinates MET.
MET phosphorylates GAB1.
GAB1 activates PIK3R3 group (PIK3R3, PIK3R2, PIK3R1, PIK3CA, PIK3CD, PIK3CB) and CRKL/CRK.
PIK3R3 group activates CDC42.
CDC42 activates WASL.
WASL activates ACTR2 group (ACTR2, ACTR3, ARPC5L, ARPC5, ARPC4, ARPC3, ARPC1B, ARPC1A, ARPC2, 101289752 [ACTR3], 101280917 [ARPC5], 101282098 [ARPC3], 117197330 [ARPC1A_B], 117201235 [ARPC1A_B]).
ACTR2 group activates ACTG1/ACTB.
CRKL/CRK activates DOCK1.
DOCK1 activates RAC1.
RAC1 activates WASF1/WASF2.
WASF1/WASF2 activates ACTR2 group.
SRC activates CTTN/HCLS1 and PTK2.
CTTN/HCLS1 activates DNM3/DNM1/DNM2.
PTK2 activates BCAR1.
BCAR1 phosphorylates PXN.
PXN activates ACTG1/ACTB.
FN1 activates ITGA5/ITGB1.
ITGA5/ITGB1 activates ILK.
ILK phosphorylates PXN.
ARHGEF26 activates RHOG/101283601 [RHOG].
RHOG/101283601 [RHOG] activates ELMO1/ELMO2/ELMO3.
ELMO1/ELMO2/ELMO3 activates DOCK1.
RHOA activates ACTG1/ACTB.
VCL activates ACTG1/ACTB.

## Genes
PIK3CA (101278075): phosphatidylinositol 4,5-bisphosphate 3-kinase catalytic subunit alpha isoform [K00922; EC 2.7.1.153]
PIK3CD (101278974): phosphatidylinositol 4,5-bisphosphate 3-kinase catalytic subunit delta isoform isoform X2 [K00922; EC 2.7.1.153]
PIK3CB (101283011): phosphatidylinositol 4,5-bisphosphate 3-kinase catalytic subunit beta isoform isoform X1 [K00922; EC 2.7.1.153]
DNM3 (101271351): dynamin-3 isoform X6 [K01528; EC 3.6.5.5]
DNM1 (101275337): dynamin-1 isoform X1 [K01528; EC 3.6.5.5]
CTNNB1 (101289583): catenin beta-1 [K02105]
PIK3R3 (101277568): phosphatidylinositol 3-kinase regulatory subunit gamma isoform X1 [K02649]
PIK3R2 (101281352): phosphatidylinositol 3-kinase regulatory subunit beta isoform X2 [K02649]
PIK3R1 (101285437): phosphatidylinositol 3-kinase regulatory subunit alpha isoform X1 [K02649]
RAC1 (101274018): ras-related C3 botulinum toxin substrate 1 isoform X3 [K04392]
CDC42 (101270289): cell division control protein 42 homolog isoform X1 [K04393]
CRKL (101270546): crk-like protein [K04438]
CRK (101284062): adapter molecule crk isoform X1 [K04438]
RHOA (101273830): transforming protein RhoA [K04513]
CLTA (101275598): clathrin light chain A isoform X4 [K04644]
CLTB (101283887): clathrin light chain B isoform X3 [K04645]
CLTC (101284918): clathrin heavy chain 1 isoform X2 [K04646]
CBL (101270049): E3 ubiquitin-protein ligase CBL isoform X1 [K04707; EC 2.3.2.27]
MET (101280136): hepatocyte growth factor receptor isoform X1 [K05099; EC 2.7.10.1]
CDH1 (101288322): cadherin-1 isoform X1 [K05689]
CTNNA1 (101273735): catenin alpha [K05691]
101279843: catenin alpha [K05691]
CTNNA2 (101288906): catenin alpha [K05691]
ACTG1 (101271282): actin, cytoplasmic 2 [K05692]
ACTB (101277826): actin, cytoplasmic 1 [K05692]
VCL (101280840): vinculin [K05700]
SRC (101275089): proto-oncogene tyrosine-protein kinase Src isoform X3 [K05704; EC 2.7.10.2]
FN1 (101275475): fibronectin isoform X5 [K05717]
ITGB1 (101283510): integrin beta-1 isoform X1 [K05719]
PTK2 (101275490): focal adhesion kinase 1 isoform X1 [K05725; EC 2.7.10.2]
BCAR1 (101286283): breast cancer anti-estrogen resistance protein 1 isoform X1 [K05726]
WASF2 (101270117): WAS protein family, member 2 [K05748]
WASF1 (101283798): WAS protein family, member 1 [K05753]
ARPC5L (101269298): actin-related protein 2/3 complex subunit 5-like protein [K05754]
101280917: LOW QUALITY PROTEIN: actin-related protein 2\/3 complex subunit 5-like protein [K05754]
ARPC5 (101285012): actin-related protein 2/3 complex subunit 5 [K05754]
ARPC4 (105747697): actin-related protein 2/3 complex subunit 4 [K05755]
101282098: actin-related protein 2\/3 complex subunit 3-like [K05756]
ARPC3 (101284341): actin-related protein 2/3 complex subunit 3 [K05756]
ARPC1B (101288724): actin-related protein 2/3 complex subunit 1B [K05757]
ARPC1A (101288977): actin-related protein 2/3 complex subunit 1A [K05757]
117197330: LOW QUALITY PROTEIN: actin-related protein 2\/3 complex subunit 1A-like [K05757]
117201235: LOW QUALITY PROTEIN: actin-related protein 2\/3 complex subunit 1A-like [K05757]
ARPC2 (101271802): actin-related protein 2/3 complex subunit 2 isoform X2 [K05758]
PXN (101283112): paxillin isoform X6 [K05760]
CTTN (101274781): src substrate cortactin isoform X4 [K06106]
HCLS1 (101286643): hematopoietic lineage cell-specific protein [K06106]
ILK (101289017): integrin-linked protein kinase isoform X1 [K06272; EC 2.7.11.1]
CAV1 (101280391): caveolin-1 isoform X3 [K06278]
SHC1 (101276908): SHC-transforming protein 1 isoform X2 [K06279]
ITGA5 (101275353): integrin alpha-5 [K06484]
101283601: Ras homolog gene family, member G [K07863]
RHOG (101286396): Ras homolog gene family, member G [K07863]
GAB1 (101286927): GRB2-associated-binding protein 1 isoform X2 [K09593]
ELMO1 (101288983): engulfment and cell motility protein 1 isoform X3 [K12366]
CAV2 (101280988): caveolin-2 isoform X1 [K12958]
CAV3 (101285456): caveolin-3 [K12959]
DOCK1 (101282288): dedicator of cytokinesis protein 1 isoform X1 [K13708]
MAD2L2 (101286202): mitotic spindle assembly checkpoint protein MAD2B [K13728]
ARHGAP10 (101271221): rho GTPase-activating protein 10 isoform X1 [K13736]
SEPTIN1 (101277503): septin 1 [K13737]
CD2AP (101272589): CD2-associated protein isoform X1 [K13738]
ARHGEF26 (101284886): rho guanine nucleotide exchange factor 26 isoform X1 [K13744]
SEPTIN3 (101271953): septin 3/9/12 [K16938]
SEPTIN12 (101276932): septin 3/9/12 [K16938]
SEPTIN9 (101283245): septin 3/9/12 [K16938]
SEPTIN8 (101270075): septin 6/8/11 [K16939]
SEPTIN6 (101277276): septin 6/8/11 [K16939]
SEPTIN11 (101286056): septin 6/8/11 [K16939]
SEPTIN2 (101287178): septin-2 [K16942]
ACTR2 (101284194): actin-related protein 2 isoform X1 [K17260]
SHC2 (101275665): SHC-transforming protein 2 isoform X1 [K17447]
SHC3 (101280480): SHC-transforming protein 3 isoform X2 [K17448]
SHC4 (101289594): SHC-transforming protein 4 isoform X4 [K17449]
ACTR3 (101284011): actin-related protein 3 [K18584]
101289752: actin-related protein 3B isoform X7 [K18584]
ELMO2 (101280070): engulfment and cell motility protein 2 [K18985]
ELMO3 (101269995): engulfment and cell motility protein 3 [K19241]
DNM2 (101281266): dynamin-2 isoform X6 [K23484; EC 3.6.5.5]
WASL (101281797): actin nucleation-promoting factor WASL isoform X2 [K23612]
